Organism: Oceanobacillus oncorhynchi. Proteins placed by automatic annotation (unreviewed entries).

Sub-pathway: AMP from IMP
Step 1 of 2: adenylosuccinate synthase (EC 6.3.4.4). Genes: purA (BN997_00138, A0A0A1M4Z0)
  IMP + L-aspartate + GTP = N(6)-(1,2-dicarboxyethyl)-AMP + GDP + phosphate + 2 H(+) [RHEA:15753]
Step 2 of 2: adenylosuccinate lyase (EC 4.3.2.2). Genes: purB_3 (BN997_02810, A0A0A1MVQ8)
  N(6)-(1,2-dicarboxyethyl)-AMP = fumarate + AMP [RHEA:16853]
  (2S)-2-[5-amino-1-(5-phospho-beta-D-ribosyl)imidazole-4-carboxamido]succinate = 5-amino-1-(5-phospho-beta-D-ribosyl)imidazole-4-carboxamide + fumarate [RHEA:23920]

Not placed at a step:
Other members. Genes: purB_1 (BN997_00537, A0A0A1MCE6), pcaB (BN997_03947, A0A0A1MWQ4)

Pathway: AMP biosynthesis via de novo pathway (purine metabolism) in Oceanobacillus oncorhynchi.
